GDP-L-fucose biosynthesis via de novo pathway in Kribbella capetownensis

Class: Nucleotide-sugar biosynthesis. Proteins placed by automatic annotation (unreviewed entries).

Sub-pathway: GDP-L-fucose from GDP-alpha-D-mannose
Step 2 of 2: GDP-L-fucose synthase (EC 1.1.1.271). Genes: fcl (E0H75_14635, A0A4R0JXG9)
  GDP-beta-L-fucose + NADP(+) = GDP-4-dehydro-alpha-D-rhamnose + NADPH + H(+) [RHEA:18885]
